LPS lipid A biosynthesis in Actinomadura citrea

Class: Bacterial outer membrane biogenesis. Proteins placed by automatic annotation (unreviewed entries).

Member: glucosamine-1-phosphate N-acetyltransferase (EC 2.3.1.157); UDP-N-acetylglucosamine diphosphorylase (EC 2.7.7.23). Genes: glmU (BJ999_001572, A0A7Y9G7F9)
  alpha-D-glucosamine 1-phosphate + acetyl-CoA = N-acetyl-alpha-D-glucosamine 1-phosphate + CoA + H(+) [RHEA:13725]
  N-acetyl-alpha-D-glucosamine 1-phosphate + UTP + H(+) = UDP-N-acetyl-alpha-D-glucosamine + diphosphate [RHEA:13509]
